Malonyl-CoA biosynthesis in Theobroma umbraticum

Class: Lipid metabolism. Proteins placed by automatic annotation (unreviewed entries).

Sub-pathway: malonyl-CoA from acetyl-CoA
Step 1 of 1: biotin carboxylase (EC 6.3.4.14). Genes: LOC110410961 (A0A6J0ZQR0)
  N(6)-biotinyl-L-lysyl-[protein] + hydrogencarbonate + ATP = N(6)-carboxybiotinyl-L-lysyl-[protein] + ADP + phosphate + H(+) [RHEA:13501]
Step 1 of 1: biotin carboxylase (EC 6.3.4.14); acetyl-CoA carboxylase (EC 6.4.1.2). Genes: LOC110416081 (A0A6J1A9F0)
  N(6)-biotinyl-L-lysyl-[protein] + hydrogencarbonate + ATP = N(6)-carboxybiotinyl-L-lysyl-[protein] + ADP + phosphate + H(+) [RHEA:13501]
  hydrogencarbonate + acetyl-CoA + ATP = malonyl-CoA + ADP + phosphate + H(+) [RHEA:11308]
Step 1 of 1: acetyl-CoA carboxytransferase (EC 2.1.3.15). Genes: LOC110413619 (A0A6J1A0P8), LOC110420208 (A0A6J1AQJ8)
  N(6)-carboxybiotinyl-L-lysyl-[protein] + acetyl-CoA = N(6)-biotinyl-L-lysyl-[protein] + malonyl-CoA [RHEA:54728]
